Organism: Oceanidesulfovibrio indonesiensis. Proteins placed by automatic annotation (unreviewed entries).

Member: tRNA-guanosine(34) preQ1 transglycosylase (EC 2.4.2.29). Genes: tgt (DPQ33_05305, A0A7M3MHB1)
  7-aminomethyl-7-carbaguanine + guanosine(34) in tRNA = 7-aminomethyl-7-carbaguanosine(34) in tRNA + guanine [RHEA:24104]
Member: S-adenosylmethionine:tRNA ribosyltransferase-isomerase (EC 2.4.99.17). Genes: queA (DPQ33_11660, A0A7M3MDG1)
  7-aminomethyl-7-carbaguanosine(34) in tRNA + S-adenosyl-L-methionine = epoxyqueuosine(34) in tRNA + adenine + L-methionine + 2 H(+) [RHEA:32155]
Member: epoxyqueuosine reductase (EC 1.17.99.6). Genes: queH (DPQ33_05460, A0A7M3MHE1)
  epoxyqueuosine(34) in tRNA + AH2 = queuosine(34) in tRNA + A + H2O [RHEA:32159]

Pathway: tRNA-queuosine biosynthesis (trna modification) in Oceanidesulfovibrio indonesiensis.
